# Cnot1
Organism: Rattus norvegicus (translated from human by orthology)
Evidence: text mining, prediction, high-throughput screens or automatic expansion of pathway diagrams; not curated as such by hand
Identifier: G3V7M0

Text-mined or predicted regulation:
- Fos (Protein c-Fos) regulates transcription of Cnot1 [ENCODE-proximal, PAZAR, DoRothEA confidence D; PMID 20139302]
- Transcription factors without a cited paper, each regulates transcription of Cnot1: A0A0G2K7Q3, A0A8I5ZMT2 [ARACNe-GTEx, ReMap, DoRothEA confidence C]; A0A8I5ZMQ8 [ARACNe-GTEx, PAZAR, DoRothEA confidence D]; A0A8I5ZPH2, A0A8I5ZRK7, A6IYS9, A6K2T4, Atf3, Foxp1, Irf3, Kmt2b, Zfp644 [ReMap, DoRothEA confidence D]; A6IXY6, A6K7B1, Cebpb, Foxa1 [ENCODE-distal]; A6KC47, E2f4, Egr1, Mitf [PAZAR, DoRothEA confidence D]; Atf4 [HOCOMOCO, ReMap, DoRothEA confidence C]; Ets1 [PAZAR, ReMap, DoRothEA confidence B]; Hnf4a [ENCODE-distal, PAZAR, DoRothEA confidence D]; Nfya [ENCODE-proximal, ReMap, DoRothEA confidence D]; Nfyb [ENCODE-proximal]; Sp1 [ENCODE-distal, ENCODE-proximal]